One subsystem of KBase model GCF_000147335.1, a genome-scale metabolic model of Gloeothece verrucosa PCC 7822: 20 reactions and 17 genes.
The model file names no subsystems; reactions are grouped by the subsystem or pathway that their identifiers have in BiGG, VMH, KEGG or MetaCyc, so a group may be only a fragment of its pathway.

reaction | equation | compartment | EC | gene rule | PMID
Proline dehydrogenase | FAD + L-Proline <-> FADH2 + 1-Pyrroline-5-carboxylate | cytosol | 1.5.99.8 | CYAN7822_RS26395 | -
L-Proline:NADP+ 5-oxidoreductase | NADP + L-Proline <-> NADPH + 2 H+ + 1-Pyrroline-5-carboxylate | cytosol | 1.5.1.2 | CYAN7822_RS11350 | -
L-Proline:NAD+ 5-oxidoreductase | NAD + L-Proline <-> NADH + 2 H+ + 1-Pyrroline-5-carboxylate | cytosol | 1.5.1.2 | CYAN7822_RS11350 | -
N2-Acetyl-L-ornithine:2-oxoglutarate aminotransferase | 2-Oxoglutarate + N-Acetylornithine <-> L-Glutamate + 2-Acetamido-5-oxopentanoate | cytosol | 2.6.1.11 | CYAN7822_RS06335 | -
ATP:L-glutamate 5-phosphotransferase | ATP + L-Glutamate <-> ADP + L-Glutamyl 5-phosphate | cytosol | 2.7.2.11 | CYAN7822_RS17840 | -
L-glutamate-5-semialdehyde:NADP+ 5-oxidoreductase (phosphorylating) | NADPH + H+ + L-Glutamyl 5-phosphate -> NADP + Phosphate + L-Glutamate5-semialdehyde | cytosol | 1.2.1.41 | CYAN7822_RS26810 and CYAN7822_RS26695 | -
L-glutamate 5-semialdehyde dehydratase (spontaneous) | L-Glutamate5-semialdehyde -> H2O + H+ + 1-Pyrroline-5-carboxylate | cytosol | - | - | -
L-Glutamate 5-semialdehyde:NAD+ oxidoreductase | H2O + NAD + L-Glutamate5-semialdehyde -> NADH + L-Glutamate + 2 H+ | cytosol | 1.2.1.88, 1.5.1.12 | CYAN7822_RS26395 | -
Acetyl-CoA:L-glutamate N-acetyltransferase | Acetyl-CoA + L-Glutamate -> CoA + H+ + N-Acetyl-L-glutamate | cytosol | 2.3.1.1 | CYAN7822_RS16125 and CYAN7822_RS21875 | -
N2-Acetyl-L-ornithine:L-glutamate N-acetyltransferase | L-Glutamate + N-Acetylornithine <-> Ornithine + N-Acetyl-L-glutamate | cytosol | 2.3.1.35 | CYAN7822_RS21875 | -
Carbamoyl-phosphate:L-ornithine carbamoyltransferase | Ornithine + Carbamoylphosphate -> Phosphate + H+ + Citrulline | cytosol | 2.1.3.3 | CYAN7822_RS13615 | -
ATP:N-acetyl-L-glutamate 5-phosphotransferase | ATP + N-Acetyl-L-glutamate <-> ADP + n-acetylglutamyl-phosphate | cytosol | 2.7.2.8 | CYAN7822_RS10520 | -
N-acetyl-L-glutamate-5-semialdehyde:NADP+ 5-oxidoreductase (phosphrylating) | NADPH + H+ + n-acetylglutamyl-phosphate -> NADP + Phosphate + 2-Acetamido-5-oxopentanoate | cytosol | 1.2.1.38 | CYAN7822_RS27195 | -
4-Guanidinobutanamide amidohydrolase | H2O + 4-Guanidinobutanamide -> NH3 + 4-Guanidinobutanoate | cytosol | 3.5.1.4 | CYAN7822_RS23890 | -
L-arginine carboxy-lyase (agmatine-forming) | L-Arginine + H+ -> CO2 + Agmatine | cytosol | 4.1.1.19 | CYAN7822_RS05875 | -
Agmatine amidinohydrolase | H2O + Agmatine -> Urea + Putrescine | cytosol | 3.5.3.11 | CYAN7822_RS11430 | -
N-succinyl-L-glutamate 5-semialdehyde:NAD+ oxidoreductase | H2O + NAD + N-Succinyl-L-glutamate 5-semialdehyde -> NADH + 2 H+ + N-Succinyl-L-glutamate | cytosol | 1.2.1.-, 1.2.1.71 | CYAN7822_RS15365 | -
trans-4-Hydroxy-L-proline:(acceptor) oxidoreductase | FAD + trans-4-Hydroxy-L-proline <-> FADH2 + 3-Hydroxy-L-1-pyrroline-5-carboxylate | cytosol | 1.5.-.- | CYAN7822_RS26395 | -
4-Aminobutyraldehyde:NAD+ oxidoreductase | H2O + NADP + 4-Aminobutanal -> NADPH + 2 H+ + GABA | cytosol | 1.2.1.3 | CYAN7822_RS24435 and CYAN7822_RS21180 | -
4-aminobutanal:NAD+ 1-oxidoreductase | H2O + NAD + 4-Aminobutanal -> NADH + 2 H+ + GABA | cytosol | 1.2.1.-, 1.2.1.19, 1.2.1.3 | CYAN7822_RS24435 and CYAN7822_RS21180 | -

Subsystem: Arginine and proline metabolism